AGORA2 Adlercreutzia muris DSM 29508: Glutamate metabolism
Organism: Adlercreutzia muris DSM 29508
4 reactions and 6 genes.

1. glutamate racemase, EC 5.1.1.3
   D-Glutamate <=> L-glutamate  (cytosol)
   Genes: Adlercreutzia_muris_DSM_29508.RAST.CDS.1259

2. Glutamine Synthetase, EC 6.3.1.2
   ATP + L-glutamate + Ammonium => ADP + L-glutamine + H+ + phosphate  (cytosol)
   Genes: (Adlercreutzia_muris_DSM_29508.RAST.CDS.1791 or Adlercreutzia_muris_DSM_29508.RAST.CDS.335) or Adlercreutzia_muris_DSM_29508.RAST.CDS.1442

3. L-Glutamate:NADP+ oxidoreductase (transaminating), EC 1.4.1.13
   2 L-glutamate + NADP+ <=> 2-Oxoglutarate + L-glutamine + H+ + NADPH  (cytosol)
   Genes: unknown gene and Adlercreutzia_muris_DSM_29508.RAST.CDS.1793

4. glutamate dehydrogenase (NADP), EC 1.4.1.4
   L-glutamate + H2O + NADP+ <=> 2-Oxoglutarate + H+ + NADPH + Ammonium  (cytosol)
   Genes: Adlercreutzia_muris_DSM_29508.RAST.CDS.705

Genes: Adlercreutzia_muris_DSM_29508.RAST.CDS.1791, Adlercreutzia_muris_DSM_29508.RAST.CDS.335, Adlercreutzia_muris_DSM_29508.RAST.CDS.1442, Adlercreutzia_muris_DSM_29508.RAST.CDS.705, Adlercreutzia_muris_DSM_29508.RAST.CDS.1793, Adlercreutzia_muris_DSM_29508.RAST.CDS.1259